MapMan bin: Cell wall organisation > cutin and suberin > cuticular lipid formation > fatty acyl in-chain hydroxylase (CYP77A)
Species: Chenopodium quinoa
Database: MapMan bin assignment (MapMan store resource 546)
Identifier: 21.9.1.2
Parent bin: Cell wall organisation > cutin and suberin > cuticular lipid formation

Genes assigned to this bin (2):
- aur62024186-ra
- aur62005547-ra
